# Apoptosis - fly - Vulpes lagopus (Arctic fox)
KEGG pathway vlg04214
Organism: Vulpes lagopus (Arctic fox) (Eukaryotes > Animals > Mammals > Carnivora)
The steps and any description are KEGG's general ones. This genome's genes are matched to them by orthology.
Class: Cellular Processes > Cell growth and death

Apoptosis, or programmed cell death, is a critical factor in homeostasis in all multicellular organisms, playing a crucial role in removing excess unwanted cells without stimulation of an immune response. Caspases are the central components of the apoptotic response. In Drosophila, Dark promotes activation of the initiator caspase Dronc. Drosophila inhibitor of apoptosis protein 1 (DIAP1) inhibits Dronc and the effector caspases Drice and Dcp-1. RHG family proteins such as Rpr, Hid, Grim, Sickle, and Jafrac-2 promote cell death, in part by disrupting DIAP1's ability to inhibit caspase activity. Proapoptotic proteins such as caspases and RHG proteins are regulated through multiple pathways. The Drosophila steroid hormone ecdysone mediates cell death by controling the up-regulation of a number of proapoptotic genes. Cytotoxic stress such as DNA damage can activate P53, which in turn induces the expression of RHG genes. Eiger can initiate cell death through an IAP-sensitive cell death pathway via JNK signaling. Hid, a member of the RHG family, is negatively regulated by the epidermal growth factor (EGF) receptor-dependent survival signaling and positively regulated by the tumor suppressors Hippo, Salvador, and Warts.

Interactions and regulation (reference wiring, genes placed by orthology)
* ELF1/ELF4/ELF2 induces expression of CASP7.
* PRDX4/PRDX2 inhibits XIAP.
* XIAP inhibits CASP7 and TRAF4.
* CASP7 inhibits 121494129 [EGD1], LMNB2/LMNB1, EIF5/121483512 [EIF5] and PARP1.
* TRAF4 activates MAP3K5.
* MAP3K5 indirectly activates MAPK8/MAPK10/MAPK9.
* MAPK8/MAPK10/MAPK9 activates JUN by phosphorylation.
* JUN induces expression of DUSP10.
* DUSP10 inhibits MAPK8/MAPK10/MAPK9.
* EIF2AK3 activates ATF4.
* ATF4 inhibits and represses expression of XIAP.
* HTRA2 inhibits XIAP.
* CASP8 activates CASP7.
* EGFR activates KRAS.
* KRAS activates BRAF.
* BRAF activates MAPK1/MAPK3.
* The complex of STK3 + SAV1 + LATS1/LATS2 inhibits and represses expression of XIAP.
* ATM activates TP63.
* ATR activates TP63.
* TRAF6 activates the complex of TAB2 + MAP3K7.
* MAP3K7 activates MAP2K7 by phosphorylation.
* MAP2K7 activates MAPK8/MAPK10/MAPK9 by phosphorylation.

Genes
* 121494129: transcription factor BTF3 homolog 4 isoform X1 [K01527]
* APAF1 (121481178): apoptotic protease-activating factor 1 isoform X1 [K02084]
* BOK (121497470): Bcl-2-related ovarian killer protein [K02561]
* TRAF6 (121471306): TNF receptor-associated factor 6 [K03175; EC 2.3.2.27]
* 121483512: translation initiation factor 5 [K03262]
* EIF5 (121493449): translation initiation factor 5 [K03262]
* PRDX4 (121483385): peroxiredoxin-4 isoform X1 [K03386; EC 1.11.1.24]
* PRDX2 (121496139): peroxiredoxin-2 [K03386; EC 1.11.1.24]
* EGFR (121471236): epidermal growth factor receptor [K04361; EC 2.7.10.1]
* BRAF (121489076): serine/threonine-protein kinase B-raf isoform X1 [K04365; EC 2.7.11.1]
* MAPK1 (121475510): mitogen-activated protein kinase 1 [K04371; EC 2.7.11.24]
* MAPK3 (121486545): mitogen-activated protein kinase 3 [K04371; EC 2.7.11.24]
* ATF4 (121492052): cyclic AMP-dependent transcription factor ATF-4 [K04374]
* CASP7 (121485514): caspase-7 [K04397; EC 3.4.22.60]
* CASP8 (121480703): caspase-8 [K04398; EC 3.4.22.61]
* TAB2 (121482257): TAK1-binding protein 2 [K04404]
* STK3 (121498796): serine/threonine-protein kinase 3 isoform X1 [K04412]
* MAP3K5 (121481859): mitogen-activated protein kinase kinase kinase 5 [K04426; EC 2.7.11.25]
* MAP3K7 (121496257): mitogen-activated protein kinase kinase kinase 7 isoform X1 [K04427; EC 2.7.11.25]
* MAP2K7 (121495379): dual specificity mitogen-activated protein kinase kinase 7 isoform X1 [K04431; EC 2.7.12.2]
* MAPK8 (121482830): mitogen-activated protein kinase 8 isoform X1 [K04440; EC 2.7.11.24]
* MAPK10 (121493739): mitogen-activated protein kinase 10 isoform X1 [K04440; EC 2.7.11.24]
* MAPK9 (121494640): mitogen-activated protein kinase 9 isoform X1 [K04440; EC 2.7.11.24]
* JUN (121500205): transcription factor AP-1 [K04448]
* XIAP (121482906): E3 ubiquitin-protein ligase XIAP isoform X1 [K04725; EC 2.3.2.27]
* AIFM1 (121483261): apoptosis-inducing factor 1 [K04727; EC 1.-.-.-]
* ATM (121500044): serine-protein kinase ATM [K04728; EC 2.7.11.1]
* TSPO2 (121486812): translocator protein [K05770]
* TSPO (121491332): translocator protein [K05770]
* MFN2 (121497172): mitofusin-2 [K06030; EC 3.6.5.-]
* ATR (121478918): serine/threonine-protein kinase ATR isoform X1 [K06640; EC 2.7.11.1]
* LMNB2 (121494988): lamin-B2 isoform X1 [K07611]
* LMNB1 (121495530): lamin-B1 isoform X1 [K07611]
* KRAS (121479900): GTPase KRas isoform X1 [K07827]
* RHOT1 (121473068): mitochondrial Rho GTPase 1 [K07870; EC 3.6.5.-]
* HTRA2 (121490681): serine protease HTRA2, mitochondrial [K08669; EC 3.4.21.108]
* 121474881: cytochrome c [K08738]
* 121480404: cytochrome c-like [K08738]
* 121482342: cytochrome c-like [K08738]
* 121488803: cytochrome c-like [K08738]
* LATS1 (121484488): serine/threonine-protein kinase LATS1 [K08791; EC 2.7.11.1]
* LATS2 (121497072): serine/threonine-protein kinase LATS2 [K08791; EC 2.7.11.1]
* EIF2AK3 (121491533): eukaryotic translation initiation factor 2-alpha kinase 3 [K08860; EC 2.7.11.1]
* ELF1 (121476954): E74-like factor 1/2/4 [K09428]
* ELF4 (121483463): E74-like factor 1/2/4 [K09428]
* ELF2 (121493118): E74-like factor 1/2/4 [K09428]
* TRAF4 (121473018): TNF receptor-associated factor 4 [K09848]
* TP63 (121477559): tumor protein 63 isoform X1 [K10149]
* BIRC6 (121490419): baculoviral IAP repeat-containing protein 6 isoform X1 [K10586; EC 2.3.2.23]
* SAV1 (121492966): protein salvador homolog 1 [K16686]
* DNM1L (121479926): dynamin-1-like protein isoform X1 [K17065; EC 3.6.5.5]
* DUSP10 (121501713): dual specificity protein phosphatase 10 [K20216; EC 3.1.3.16, 3.1.3.48]
* PARP1 (121498729): poly [ADP-ribose] polymerase 1 [K24070; EC 2.4.2.30]
